PpGpp biosynthesis in Streptomyces hawaiiensis

Class: Purine metabolism. Proteins placed by automatic annotation (unreviewed entries).

Sub-pathway: ppGpp from GTP
Step 1 of 2: GTP diphosphokinase (EC 2.7.6.5). Genes: CEB94_07870 (A0A6G5RAX9)
  GTP + ATP = guanosine 3'-diphosphate 5'-triphosphate + AMP [RHEA:22088]
